Organism: Aspergillus neoniger CBS 115656. Proteins placed by automatic annotation (unreviewed entries).

Sub-pathway: protein N(6)-(lipoyl)lysine from octanoyl-[acyl-carrier-protein]
Step 1 of 2: lipoyl(octanoyl) transferase (EC 2.3.1.181). Genes: BO87DRAFT_311502 (A0A318YK75)
  octanoyl-[ACP] + L-lysyl-[protein] = N(6)-octanoyl-L-lysyl-[protein] + holo-[ACP] + H(+) [RHEA:17665]
Step 2 of 2: lipoyl synthase (EC 2.8.1.8). Genes: BO87DRAFT_377649 (A0A318YYW1)
  [[Fe-S] cluster scaffold protein carrying a second [4Fe-4S](2+) cluster] + N(6)-octanoyl-L-lysyl-[protein] + 2 oxidized [2Fe-2S]-[ferredoxin] + 2 S-adenosyl-L-methionine + 4 H(+) = [[Fe-S] cluster scaffold protein] + N(6)-[(R)-dihydrolipoyl]-L-lysyl-[protein] + 4 Fe(3+) + 2 hydrogen sulfide + 2 5'-deoxyadenosine + 2 L-methionine + 2 reduced [2Fe-2S]-[ferredoxin] [RHEA:16585]

Pathway: protein lipoylation via endogenous pathway (protein modification) in Aspergillus neoniger CBS 115656.
